One subsystem of EMBL GEMs Caldicellulosiruptor saccharolyticus DSM 8903, a genome-scale metabolic model of Caldicellulosiruptor saccharolyticus DSM 8903: 4 reactions and 2 genes.
The model file names no subsystems; reactions are grouped by the subsystem or pathway that their identifiers have in BiGG, VMH, KEGG or MetaCyc, so a group may be only a fragment of its pathway.

reaction | equation | compartment | EC | gene rule | PMID
Allantoinase | Allantoin + H2O -> Allantoate + H+ | cytosol | 3.5.2.5 | WP_011915826.1 | -
Nitrous oxide reductase (nadh) | H+ + Nitrous oxide + NADH -> H2O + NAD+ + Nitrogen | cytosol | 1.7.99.6 | WP_011917150.1 | -
Nitrate reductase (Menaquinol-8) (periplasm) | Menaquinol 8 [cytosol] + Nitrate [periplasm] -> Menaquinone 8 [cytosol] + H2O [periplasm] + Nitrite [periplasm] | several | 1.7.99.4 | - | -
Ureidoglycolate hydrolase | 2 H+ + H2O + (-)-Ureidoglycolate -> CO2 + Glyoxylate + 2 Ammonium | cytosol | 3.5.3.19 | - | -

Subsystem: Nitrogen metabolism